A KEGG organism pathway
Organism: Methylobacterium sp. 4-46 (Prokaryotes > Bacteria > Alphaproteobacteria > Methylobacterium)
Genes are placed on KEGG's reference pathway by orthology. The organism may not use every step.

Genes
  M446_0333: preprotein translocase, SecY subunit [K03076]
  M446_0368: preprotein translocase, SecE subunit [K03073]
  M446_5401: preprotein translocase, SecG subunit [K03075]
  M446_2492: protein-export membrane protein SecF [K03074]
  M446_2491: protein-export membrane protein SecD [K12257]
  M446_2490: preprotein translocase, YajC subunit [K03210]
  M446_5081: 60 kDa inner membrane insertion protein [K03217]
  M446_1791: preprotein translocase, SecA subunit [K03070; EC 7.4.2.8]
  M446_1373: protein-export protein SecB [K03071]
  M446_3683: signal recognition particle protein [K03106; EC 3.6.5.4]
  M446_3410: signal recognition particle-docking protein FtsY [K03110]
  M446_2485: twin-arginine translocation protein, TatA/E family subunit [K03116]
  M446_2486: twin-arginine translocation protein, TatB subunit [K03117]
  M446_2487: Sec-independent protein translocase, TatC subunit [K03118]
  M446_6615: signal peptidase I [K03100; EC 3.4.21.89]
  M446_2219: lipoprotein signal peptidase [K03101; EC 3.4.23.36]

This pathway is Protein export - Methylobacterium sp. 4-46.
KEGG pathway met03060
Class: Genetic Information Processing > Folding, sorting and degradation
